Pathway: Starch and sucrose metabolism - Paracoccus tegillarcae
KEGG pathway paro00500
Organism: Paracoccus tegillarcae (Prokaryotes > Bacteria > Alphaproteobacteria > Paracoccus)
Projected from a reference pathway through KEGG orthologs, so not all of it need apply to this organism.
Class: Metabolism > Carbohydrate metabolism

## Glycogen biosynthesis, glucose-1P => glycogen/starch (module M00854, complete in this genome)
(1) D-Glucose 1-phosphate => UDP-glucose. UTP + D-Glucose 1-phosphate <=> Diphosphate + UDP-glucose (R00289, EC 2.7.7.9). Catalysed by UTP--glucose-1-phosphate uridylyltransferase: CUV01_04320, CUV01_06355.
(2) UDP-glucose => Amylose. Reaction R00292. No gene is listed for this step.
(3) From the substrate of step 1: D-Glucose 1-phosphate => ADP-glucose. ATP + D-Glucose 1-phosphate <=> Diphosphate + ADP-glucose (R00948, EC 2.7.7.27). Catalysed by glucose-1-phosphate adenylyltransferase: glgC (CUV01_08730).
(4) ADP-glucose => Amylose. ADP-glucose + Amylose <=> ADP + Amylose (R02421, EC 2.4.1.21). Catalysed by starch synthase: CUV01_08735.
(5) Amylose <=> Starch (R02110, EC 2.4.1.18). Catalysed by 1,4-alpha-glucan branching enzyme: CUV01_08725.

## Further reactions
Starch => Maltodextrin. Starch + n H2O <=> (n+1) Maltodextrin (R11261, EC 3.2.1.68). Catalysed by isoamylase: glgX (CUV01_08740).
D-Glucose 1-phosphate <=> D-Glucose 6-phosphate (R08639, EC 5.4.2.2). Catalysed by phosphoglucomutase: CUV01_08745.
D-Glucose => D-Glucose 6-phosphate. ATP + D-Glucose <=> ADP + D-Glucose 6-phosphate (R00299, EC 2.7.1.2). Catalysed by glucokinase: CUV01_06470, CUV01_07170.
D-Glucose 6-phosphate <=> D-Fructose 6-phosphate (R00771, EC 5.3.1.9). Catalysed by glucose-6-phosphate isomerase: CUV01_12205.
Cellobiose => D-Glucose. Cellobiose + H2O <=> 2 D-Glucose (R00306, EC 3.2.1.21). Catalysed by beta-glucosidase: CUV01_17655.
Cellodextrin => Cellobiose + D-Glucose. Cellodextrin + (n-2) H2O <=> (n-2) D-Glucose + Cellobiose (R02887, EC 3.2.1.21). Catalysed by beta-glucosidase: CUV01_17655.
Maltose => D-Glucose. Maltose + H2O <=> 2 D-Glucose (R00028, EC 3.2.1.20). Catalysed by alpha-glucosidase: CUV01_07620, CUV01_08720.
Sucrose => D-Glucose + D-Fructose. Sucrose + H2O <=> D-Fructose + D-Glucose (R00801, EC 3.2.1.20). Catalysed by alpha-glucosidase: CUV01_07620, CUV01_08720.
D-Fructose => D-Fructose 6-phosphate. ATP + D-Fructose <=> ADP + D-Fructose 6-phosphate (R00760, EC 2.7.1.4). Catalysed by fructokinase: CUV01_13900.
beta-D-Glucoside => D-Glucose. beta-D-Glucoside + H2O <=> D-Glucose + ROH (R03527, EC 3.2.1.21). Catalysed by beta-glucosidase: CUV01_17655.

## Modules complete in this genome
Glycogen biosynthesis, glucose-1P => glycogen/starch (M00854)
